UDP-alpha-D-glucuronate biosynthesis in Amphibalanus amphitrite

Class: Nucleotide-sugar biosynthesis. Proteins placed by automatic annotation (unreviewed entries).

Sub-pathway: UDP-alpha-D-glucuronate from UDP-alpha-D-glucose
Step 1 of 1: UDP-glucose 6-dehydrogenase (EC 1.1.1.22). Genes: sgl_1 (FJT64_004275, A0A6A4VZR3), sgl_0 (FJT64_018193, A0A6A4WYF1)
  UDP-alpha-D-glucose + 2 NAD(+) + H2O = UDP-alpha-D-glucuronate + 2 NADH + 3 H(+) [RHEA:23596]
